AGORA2 Campylobacter concisus UNSWCD: Lysine metabolism
Organism: Campylobacter concisus UNSWCD
10 reactions and 11 genes.

1. 4-hydroxy-tetrahydrodipicolinate synthase
   L-Aspartate 4-semialdehyde + Pyruvate <=> 4-hydroxy-tetrahydrodipicolinate + H2O + H+  (cytosol)
   Genes: 929793.3.1481.peg

2. 4-hydroxy-tetrahydrodipicolinate reductase
   4-hydroxy-tetrahydrodipicolinate + H+ + NADH <=> H2O + NAD+ + 2,3,4,5-Tetrahydrodipicolinate  (cytosol)
   Genes: 929793.3.1584.peg

3. 2,3,4,5-Tetrahydrodipicolinate:NAD+ oxidoreductase
   NAD+ + 2,3,4,5-Tetrahydrodipicolinate <=> 2,3-Dihydrodipicolinate + H+ + NADH  (cytosol)
   Genes: WP_002942248.1

4. dihydrodipicolinate reductase (NADPH), EC 1.3.1.26
   2,3-Dihydrodipicolinate + H+ + NADPH => NADP+ + 2,3,4,5-Tetrahydrodipicolinate  (cytosol)
   Genes: WP_002942248.1

5. tetrahydrodipicolinate succinylase, EC 2.3.1.117
   H2O + Succinyl-CoA + 2,3,4,5-Tetrahydrodipicolinate => CoA + N-Succinyl-2-L-amino-6-oxoheptanedioate  (cytosol)
   Genes: 929793.3.474.peg

6. Lysine biosynthesis AAA pathway 2/AcetylCoA to Lysine
   N2-Acetyl-L-aminoadipyl-delta-phosphate + NADPH => N2-Acetyl-L-aminoadipate semialdehyde + NADP+ + phosphate  (cytosol)
   Genes: UNSWCD_RS02375 or WP_002939724.1

7. N-acetyl-L,L-diaminopimelate deacetylase, EC 3.5.1.47
   H2O + N6-Acetyl-LL-2,6-diaminoheptanedioate <=> LL-2,6-Diaminoheptanedioate + Acetate  (cytosol)
   Genes: 929793.3.245_17.peg

8. lysine decarboxylase, EC 4.1.1.18
   H+ + L-lysine => 1,5-Diaminopentane + CO2  (cytosol)
   Genes: UNSWCD_RS04855 or WP_002940876.1

9. N6-(L-1,3-Dicarboxypropyl)-L-lysine:NAD+ oxidoreductase
   H2O + NAD+ + L-saccharopinate(1-) <=> L-allysine + L-glutamate + H+ + NADH  (cytosol)
   Genes: WP_002941200.1

10. succinyl-diaminopimelate desuccinylase, EC 3.5.1.18
   H2O + N-Succinyl-LL-2,6-diaminoheptanedioate => LL-2,6-Diaminoheptanedioate + Succinate  (cytosol)
   Genes: 929793.3.405.peg